Cytoskeleton organisation > microtubular network > microtubule Tubulin heterodimer formation > gamma-Tubulin Ring Complex (gamma-TuRC) > component GCP3
Erigeron canadensis, MapMan bin assignment (PLAZA 5.0)

Identifier: 20.1.2.1.3
Parent bin: Cytoskeleton organisation > microtubular network > microtubule Tubulin heterodimer formation > gamma-Tubulin Ring Complex (gamma-TuRC)

Genes assigned to this bin (2):
- ECA247G1565
- ECA248G3562
